L-valine degradation in Azospirillum ramasamyi

Class: Amino-acid degradation. Proteins placed by automatic annotation (unreviewed entries).

Member: 3-hydroxyisobutyrate dehydrogenase (EC 1.1.1.31). Genes: mmsB (DM194_23700, A0A2U9SCK5)
  3-hydroxy-2-methylpropanoate + NAD(+) = 2-methyl-3-oxopropanoate + NADH + H(+) [RHEA:17681]
